L-kynurenine degradation in Alicyclobacillus tolerans

Class: Amino-acid degradation. Proteins placed by automatic annotation (unreviewed entries).

Sub-pathway: L-alanine and anthranilate from L-kynurenine
Step 1 of 1: kynureninase (EC 3.7.1.3). Genes: kynU (SAMN05443507_11067, A0A1M6QPR6)
  3-hydroxy-L-kynurenine + H2O = 3-hydroxyanthranilate + L-alanine + H(+) [RHEA:25143]
  L-kynurenine + H2O = anthranilate + L-alanine + H(+) [RHEA:16813]
